MapMan bin: Cell cycle organisation > mitosis and meiosis > metaphase to anaphase transition > Anaphase-Promoting Complex/Cyclosome (APC/C)-dependent ubiquitination > APC/C E3 ubiquitin protein ligase complex > catalytic core subcomplex > scaffold component APC2
Species: Schrenkiella parvula
Database: MapMan bin assignment (PLAZA 5.0)
Identifier: 13.3.3.1.1.3.1
Parent bin: Cell cycle organisation > mitosis and meiosis > metaphase to anaphase transition > Anaphase-Promoting Complex/Cyclosome (APC/C)-dependent ubiquitination > APC/C E3 ubiquitin protein ligase complex > catalytic core subcomplex

Genes assigned to this bin (1):
- Sp7g01960
